One subsystem of EMBL GEMs Gordonia shandongensis DSM 45094, a genome-scale metabolic model of Gordonia shandongensis DSM 45094: 13 reactions and 19 genes.
The model file names no subsystems; reactions are grouped by the subsystem or pathway that their identifiers have in BiGG, VMH, KEGG or MetaCyc, so a group may be only a fragment of its pathway.

reaction | equation | compartment | EC | gene rule | PMID
Oxoglutarate dehydrogenase (dihydrolipoamide S-succinyltransferase) | Coenzyme A + S Succinyldihydrolipoamide → Succinyl-CoA + Dihydrolipoamide | cytosol | 2.3.1.61 | WP_026918673.1 | -
Succinyl-CoA synthetase (ADP-forming) | ATP + Coenzyme A + Succinate ⇌ ADP + Phosphate + Succinyl-CoA | cytosol | 6.2.1.5 | WP_026918772.1 and WP_026918773.1 | -
Fumarate reductase | 2-Demethylmenaquinol 8 + Fumarate → 2-Demethylmenaquinone 8 + Succinate | cytosol | 1.3.99.1 | WP_026919450.1 and WP_026919451.1 and WP_026919452.1 and WP_084638227.1 | -
Fumarase | Fumarate + H2O ⇌ L-Malate | cytosol | 4.2.1.2 | WP_026919371.1 or WP_026919372.1 | -
Malate dehydrogenase (ubiquinone 8 as acceptor) | L-Malate + Ubiquinone-8 → Oxaloacetate + Ubiquinol-8 | cytosol | - | WP_035718911.1 or WP_084638025.1 | -
Citrate synthase | Acetyl-CoA + H2O + Oxaloacetate → Citrate + Coenzyme A + H+ | cytosol | 2.3.3.3 | WP_026918644.1 or WP_026919437.1 or WP_051198618.1 | -
Aconitase | Citrate ⇌ Isocitrate | cytosol | 4.2.1.3 | WP_026917892.1 | -
Isocitrate dehydrogenase (NADP) | Isocitrate + Nicotinamide adenine dinucleotide phosphate ⇌ 2-Oxoglutarate + CO2 + Nicotinamide adenine dinucleotide phosphate - reduced | cytosol | 1.1.1.42 | WP_026919445.1 | -
2 oxoglutarate decarboxylase | 2-Oxoglutarate + H+ → CO2 + Succinic semialdehyde | cytosol | 4.1.1.71 | WP_026919167.1 | -
Citrate lyase | Citrate → Acetate + Oxaloacetate | cytosol | 4.1.3.6 | WP_026918765.1 | -
Malate dehydrogenase (menaquinone 8 as acceptor) | L-Malate + Menaquinone 8 → Menaquinol 8 + Oxaloacetate | cytosol | - | WP_035718911.1 or WP_084638025.1 | -
Fumarate reductase | Fumarate + Menaquinol 8 → Menaquinone 8 + Succinate | cytosol | - | WP_026919450.1 and WP_026919451.1 and WP_026919452.1 and WP_084638227.1 | -
Succinate dehydrogenase | Flavin adenine dinucleotide reduced + Fumarate → Flavin adenine dinucleotide oxidized + Succinate | cytosol | 1.3.5.1 | WP_026919097.1 or (WP_026919450.1 and WP_026919451.1 and WP_026919452.1 and WP_084638227.1) | -

Genes: WP_026917892.1, WP_026918673.1, WP_026918765.1, WP_026918644.1, WP_026919437.1, WP_051198618.1, WP_026919450.1, WP_026919451.1, WP_026919452.1, WP_084638227.1, WP_026919371.1, WP_026919372.1, WP_026919445.1, WP_035718911.1, WP_084638025.1, WP_026919167.1, WP_026919097.1, WP_026918772.1, WP_026918773.1

Subsystem: Citric Acid Cycle